Sulfur metabolism - Camelus bactrianus (Bactrian camel)
KEGG pathway cbai00920
Organism: Camelus bactrianus (Bactrian camel) (Eukaryotes > Animals > Mammals > Artiodactyla)
The steps and any description are KEGG's general ones. This genome's genes are matched to them by orthology.
Class: Metabolism > Energy metabolism

Reactions
  Sulfate <=> Adenylyl sulfate. ATP + Sulfate <=> Diphosphate + Adenylyl sulfate (R00529, EC 2.7.7.4). Catalysed by 3'-phosphoadenosine 5'-phosphosulfate synthase: PAPSS1 (105067938), PAPSS2 (105081864).
  Adenylyl sulfate => 3'-Phosphoadenylyl sulfate. ATP + Adenylyl sulfate <=> ADP + 3'-Phosphoadenylyl sulfate (R00509, EC 2.7.1.25). Catalysed by 3'-phosphoadenosine 5'-phosphosulfate synthase: PAPSS1, PAPSS2.
  3'-Phosphoadenylyl sulfate => Adenylyl sulfate. 3'-Phosphoadenylyl sulfate + H2O <=> Adenylyl sulfate + Orthophosphate (R00508, EC 3.1.3.7). Catalysed by 3'(2'), 5'-bisphosphate nucleotidase: BPNT1 (105083967); Golgi-resident PAP phosphatase: BPNT2 (105081476).
  Sulfite => Sulfate. Sulfite + Oxygen + H2O <=> Sulfate + Hydrogen peroxide (R00533, EC 1.8.3.1). Catalysed by sulfite oxidase: SUOX (105075908).
  Hydrogen sulfide => S-Sulfanylglutathione. Hydrogen sulfide + Glutathione + Quinone <=> S-Sulfanylglutathione + Hydroquinone (R11929, EC 1.8.5.8). Catalysed by eukaryotic sulfide quinone oxidoreductase: SQOR (105076997).
  S-Sulfanylglutathione => Sulfite. S-Sulfanylglutathione + Oxygen + H2O <=> Glutathione + Sulfite (R08678, EC 1.13.11.18). Catalysed by sulfur dioxygenase: ETHE1 (105062473).
  Methanethiol => Hydrogen sulfide. Methanethiol + Oxygen + H2O <=> Hydrogen sulfide + Formaldehyde + Hydrogen peroxide (R01851, EC 1.8.3.4). Catalysed by methanethiol oxidase: SELENBP1 (105071714).
  Thiosulfate => Sulfite. Thiosulfate + Cyanide ion <=> Sulfite + Thiocyanate (R01931, EC 2.8.1.1). Catalysed by thiosulfate/3-mercaptopyruvate sulfurtransferase: MPST (105073159), TST (105073160).
